Pathway: Homologous recombination - Mycobacterium avium 104
KEGG pathway mav03440
Organism: Mycobacterium avium 104 (Prokaryotes > Bacteria > Actinomycetota > Mycobacterium)
The steps and any description are KEGG's general ones. This genome's genes are matched to them by orthology.
Class: Genetic Information Processing > Replication and repair

## Genes
ssb (MAV_1694): single-strand binding protein [K03111]
MAV_0003: DNA replication and repair protein RecF [K03629]
recO (MAV_2033): DNA repair protein RecO [K03584]
recR (MAV_0388): recombination protein RecR [K06187]
recA (MAV_3627): protein RecA [K03553]
MAV_3155: DNA polymerase I [K02335; EC 2.7.7.7]
ruvA (MAV_3474): holliday junction DNA helicase RuvA [K03550]
ruvB (MAV_3473): holliday junction DNA helicase RuvB [K03551; EC 5.6.2.4]
MAV_0287: gp6 protein [K01159; EC 3.1.21.10]
ruvC (MAV_3475): crossover junction endodeoxyribonuclease RuvC [K01159; EC 3.1.21.10]
recG (MAV_3818): ATP-dependent DNA helicase RecG [K03655; EC 5.6.2.4]
recB (MAV_4543): exodeoxyribonuclease V, beta subunit [K03582; EC 3.1.11.5]
recC (MAV_4542): exodeoxyribonuclease V, gamma subunit [K03583; EC 3.1.11.5]
recD (MAV_4544): exodeoxyribonuclease V, alpha subunit [K03581; EC 3.1.11.5]
MAV_3224: DNA polymerase III alpha subunit [K02337; EC 2.7.7.7]
dnaN (MAV_0002): DNA polymerase III, beta subunit [K02338; EC 2.7.7.7]
MAV_0382: DNA polymerase III gamma/tau subunit [K02343; EC 2.7.7.7]
MAV_1769: DNA polymerase III, delta subunit [K02340; EC 2.7.7.7]
MAV_0520: DNA polymerase III subunit delta [K02341; EC 2.7.7.7]
MAV_0391: DNA polymerase III subunit epsilon [K02342; EC 2.7.7.7]
MAV_2300: DNA polymerase III, epsilon subunit [K02342; EC 2.7.7.7]
priA (MAV_3375): primosomal protein N' [K04066; EC 5.6.2.4]
